NAD Metabolism in Rheinheimera perlucida DSM 18276
Subsystem of EMBL GEMs Rheinheimera perlucida DSM 18276, a genome-scale metabolic model of Rheinheimera perlucida DSM 18276. It holds 4 reactions and 3 genes.
The model file names no subsystems; reactions are grouped by the subsystem or pathway that their identifiers have in BiGG, VMH, KEGG or MetaCyc, so a group may be only a fragment of its pathway.

reaction | equation | compartment | EC | gene rule | PMID
NADS2: Nicotinate-mononucleotide adenylyltransferase | ATP + Deamino-NAD+ + L-Glutamine + H2O => AMP + L-Glutamate + H+ + Nicotinamide adenine dinucleotide + Diphosphate | cytosol | 6.3.5.1 | WP_019677117.1 | -
NMNHYD: Nicotinamide ribonucleotide phosphohydrolase | H2O + NMN => Phosphate + N Ribosylnicotinamide C11H15N2O5 | cytosol | 3.1.3.5 | WP_019675590.1 or WP_083923046.1 | -
NICRNS: Nicotinate D-ribonucleotide synthase (ATP) | ATP + Nicotinate D-ribonucleoside => ADP + H+ + Nicotinate D-ribonucleotide | cytosol | 2.7.1.173 | WP_019675590.1 | -
NT5C: 5'-nucleotidase | H2O + Nicotinate D-ribonucleotide => Phosphate + Nicotinate D-ribonucleoside | cytosol | 3.1.3.5 | WP_083923046.1 | -

Genes: WP_019677117.1, WP_019675590.1, WP_083923046.1